Purine catabolism in Eggerthella lenta CC75D52
Subsystem of AGORA2 Eggerthella lenta CC75D52, a genome-scale metabolic model of Eggerthella lenta CC75D52, version 2.01. It holds 12 reactions and 22 genes.

reaction | equation | compartment | EC | gene rule | PMID
5aizc decarboxylase | 5-amino-1-(5-phospho-D-ribosyl)imidazole-4-carboxylate + H+ -> 5-amino-1-(5-phospho-D-ribosyl)imidazole + CO2 | cytosol | 4.1.1.21 | (unknown gene and (Eggerthella_lenta_CC75D52.CDS.2433_CDS or Eggerthella_lenta_CC75D52.CDS.2433)) or (Eggerthella_lenta_CC75D52.CDS.2433_CDS or Eggerthella_lenta_CC75D52.CDS.2433) | -
5-Hydroxyisourate amidohydrolase | 5-Hydroxyisourate + H2O <-> 5-Hydroxy-2-oxo-4-ureido-2,5-dihydro-1H-imidazole-5-carboxylate + H+ | cytosol | - | Eggerthella_lenta_CC75D52.CDS.1821_CDS or Eggerthella_lenta_CC75D52.CDS.1821 | -
adenosine hydrolase | Adenosine + H2O -> Adenine + D-ribose | cytosol | 3.2.2.8 | Eggerthella_lenta_CC75D52.CDS.3096_CDS or Eggerthella_lenta_CC75D52.CDS.2059_CDS or Eggerthella_lenta_CC75D52.CDS.2059 or Eggerthella_lenta_CC75D52.CDS.3096 or Eggerthella_lenta_CC75D52.CDS.2168_CDS or Eggerthella_lenta_CC75D52.CDS.2168 | -
Purine-Nucleoside Phosphorylase (Deoxyadenosine) | 2-deoxyadenosine + phosphate <-> 2-Deoxy-D-ribose 1-phosphate + Adenine | cytosol | 2.4.2.1 | Eggerthella_lenta_CC75D52.CDS.3050 or Eggerthella_lenta_CC75D52.CDS.3050_CDS | -
Purine-Nucleoside Phosphorylase (Deoxyguanosine) | Deoxyguanosine + phosphate <-> 2-Deoxy-D-ribose 1-phosphate + Guanine | cytosol | 2.4.2.1, 2.4.2.4 | Eggerthella_lenta_CC75D52.CDS.3050_CDS or Eggerthella_lenta_CC75D52.CDS.3050 | -
Purine-Nucleoside Phosphorylase (Deoxyinosine) | Deoxyinosine + phosphate <-> 2-Deoxy-D-ribose 1-phosphate + Hypoxanthine | cytosol | 2.4.2.1, 2.4.2.4 | Eggerthella_lenta_CC75D52.CDS.3050 or Eggerthella_lenta_CC75D52.CDS.3050_CDS | -
Purine-Nucleoside Phosphorylase (Inosine) | Inosine + phosphate <-> Hypoxanthine + alpha-D-Ribose 1-phosphate | cytosol | 2.4.2.1, 2.4.2.15 | Eggerthella_lenta_CC75D52.CDS.3050 or Eggerthella_lenta_CC75D52.CDS.3050_CDS | -
Purine-Nucleoside Phosphorylase (Guanosine) | Guanosine + phosphate <-> Guanine + alpha-D-Ribose 1-phosphate | cytosol | 2.4.2.1, 2.4.2.15 | Eggerthella_lenta_CC75D52.CDS.3050 or Eggerthella_lenta_CC75D52.CDS.3050_CDS | -
5-Nucleotidase (IMP) | H2O + IMP -> Inosine + phosphate | cytosol | 3.1.3.5, 3.1.3.99 | Eggerthella_lenta_CC75D52.CDS.1981_CDS or Eggerthella_lenta_CC75D52.CDS.1981 | -
5-Ureido-4-imidazole carboxylate hydrolase | 5-Ureido-4-imidazole carboxylate + H2O + 2 H+ <-> 4-Amino-5-imidazolecarboxylic acid + CO2 + Ammonium | cytosol | - | Eggerthella_lenta_CC75D52.CDS.2794 or Eggerthella_lenta_CC75D52.CDS.2784_CDS or Eggerthella_lenta_CC75D52.CDS.2794_CDS or Eggerthella_lenta_CC75D52.CDS.2784 | -
Ureidoglycine aminohydrolase | H2O + Ureidoglycine <-> Ammonium + (-)-Ureidoglycolate | cytosol | 3.5.3.26 | Eggerthella_lenta_CC75D52.CDS.2784 or Eggerthella_lenta_CC75D52.CDS.2794 or Eggerthella_lenta_CC75D52.CDS.2784_CDS or Eggerthella_lenta_CC75D52.CDS.2794_CDS | -
xanthine phosphoribosyltransferase | 5-Phospho-alpha-D-ribose 1-diphosphate + Xanthine -> Diphosphate + Xanthosine 5-phosphate | cytosol | 2.4.2.22, 2.4.2.8 | (Eggerthella_lenta_CC75D52.CDS.1044_CDS or Eggerthella_lenta_CC75D52.CDS.1044) or (Eggerthella_lenta_CC75D52.CDS.1280 or Eggerthella_lenta_CC75D52.CDS.1280_CDS) | -